Pathway: Biosynthesis of various plant secondary metabolites - Acidianus sulfidivorans
KEGG pathway asul00999
Organism: Acidianus sulfidivorans (Prokaryotes > Archaea > Thermoproteota > Acidianus)
Genes are placed on KEGG's reference pathway by orthology. The organism may not use every step.
Only part of this genome's gene assignments is listed here.
Class: Metabolism > Biosynthesis of other secondary metabolites

Reactions
* L-Methionine => S-Adenosyl-L-methionine. Orthophosphate + Diphosphate + S-Adenosyl-L-methionine <=> ATP + L-Methionine + H2O (R00177, EC 2.5.1.6). Catalysed by S-adenosylmethionine synthetase: DFR86_07030.
